Organism: Acer truncatum
Source: MapMan bin assignment (PLAZA 5.0)

Component (1):
Atru.chr5.364

Component (1):
Atru.chr8.16

MapMan bin: Cell wall organisation > pectin > homogalacturonan > biosynthesis > GAUT1:GAUT7 galacturonosyltransferase heterodimer
Identifier: 21.3.1.1.1
Parent bin: Cell wall organisation > pectin > homogalacturonan > biosynthesis
Child terms with annotated genes: Cell wall organisation > pectin > homogalacturonan > biosynthesis > GAUT1:GAUT7 galacturonosyltransferase heterodimer > component GAUT1 (1); Cell wall organisation > pectin > homogalacturonan > biosynthesis > GAUT1:GAUT7 galacturonosyltransferase heterodimer > component GAUT7 (1)
